cokagem C.okamuranus carotenoid curated: L-Ndelta-acetylornithine biosynthesis
Organism: Cladosiphon okamuranus
5 reactions and 11 genes.

1. arginase (ARGINASE-RXN)
   H2O + L-arginine ⇌ urea + L-ornithine  (cytosol)
   Genes: (g12020.t1) or (g10116.t1) or (g11320.t1) or (g12020.t3) or (g12020.t2)

2. Ornithine--oxo-glutarate aminotransferase (ORNITHINE-GLU-AMINOTRANSFERASE-RXN)
   L-ornithine + 2-oxoglutarate ⇌ L-glutamate-5-semialdehyde + L-glutamate  (cytosol)
   Genes: g14380.t1

3. glutamate 5-kinase (GLUTKIN-RXN)
   L-glutamate + ATP → γ-L-glutamyl 5-phosphate + ADP  (cytosol)
   Genes: (g13191.t1) or (g6621.t1) or (g11090.t2) or (g11090.t1)

4. glutamate-5-semialdehyde dehydrogenase (GLUTSEMIALDEHYDROG-RXN)
   γ-L-glutamyl 5-phosphate + NADPH + H+ → L-glutamate-5-semialdehyde + phosphate + NADP+  (cytosol)
   Genes: (g11090.t2) or (g11090.t1)

5. RXN-14903
   an electron-transfer quinone + L-proline → an electron-transfer quinol + H+ + (S)-1-pyrroline-5-carboxylate  (cytosol)
   Genes: g10553.t1

Genes: g12020.t1, g10116.t1, g11320.t1, g12020.t3, g12020.t2, g13191.t1, g6621.t1, g11090.t2, g11090.t1, g14380.t1, g10553.t1